L-methionine biosynthesis via de novo pathway in Fulmarus glacialis

Class: Amino-acid biosynthesis. Proteins placed by automatic annotation (unreviewed entries).

Sub-pathway: L-methionine from L-homocysteine (MetH route)
Step 1 of 1: methionine synthase (EC 2.1.1.13). Genes: N327_12853 (A0A093IJS2)
  (6S)-5-methyl-5,6,7,8-tetrahydrofolate + L-homocysteine = (6S)-5,6,7,8-tetrahydrofolate + L-methionine [RHEA:11172]

Not placed at a step:
Other members. Genes: N327_01804 (A0A093J596)
